# Integrated stress response (ISR) signaling pathway - Mycobacteroides abscessus subsp. massiliense CCUG 48898 = JCM 15300
KEGG pathway mabl04156
Organism: Mycobacteroides abscessus subsp. massiliense CCUG 48898 = JCM 15300 (Prokaryotes > Bacteria > Actinomycetota > Mycobacteroides)
Genes are placed on KEGG's reference pathway by orthology. The organism may not use every step.
Class: Cellular Processes > Cell growth and death

Genes:
MMASJCM_t028: tRNA-Met [K14230]
MMASJCM_t041: tRNA-Met [K14230]
MMASJCM_t043: tRNA-Met [K14230]
MMASJCM_4372: chaperone protein DnaK [K04043]
MMASJCM_0640: heat shock protein 60 family chaperone GroEL [K04077; EC 5.6.1.7]
MMASJCM_3744: heat shock protein 60 family chaperone GroEL [K04077; EC 5.6.1.7]
